FMN biosynthesis in Cytobacillus depressus

Class: Cofactor biosynthesis. Proteins placed by automatic annotation (unreviewed entries).

Sub-pathway: FMN from riboflavin (ATP route)
Step 1 of 1: riboflavin kinase (EC 2.7.1.26); FAD synthase (EC 2.7.7.2). Genes: ribF (F7731_08080, A0A6L3V884)
  riboflavin + ATP = FMN + ADP + H(+) [RHEA:14357]
  FMN + ATP + H(+) = FAD + diphosphate [RHEA:17237]
